A KEGG organism pathway
Organism: Osmia bicornis bicornis (red mason bee) (Eukaryotes > Animals > Insects > Hymenoptera)
Genes are placed on KEGG's reference pathway by orthology. The organism may not use every step.

Reaction sequence 1
Step 1: alpha-D-Glucose => alpha-D-Glucose 6-phosphate. ATP + alpha-D-Glucose <=> ADP + alpha-D-Glucose 6-phosphate (R01786, EC 2.7.1.1). Catalysed by hexokinase: Hex-A (114872100). Alternatively: alpha-D-Glucose + ADP <=> alpha-D-Glucose 6-phosphate + AMP (R09085, EC 2.7.1.147). Catalysed by ADP-dependent glucokinase: 114877764.
Step 2: alpha-D-Glucose 6-phosphate <=> D-Fructose 6-phosphate (R13199, EC 5.3.1.9). Catalysed by glucose-6-phosphate isomerase: Pgi (114880448).
Step 3: D-Fructose 6-phosphate => D-Fructose 1,6-bisphosphate. ATP + D-Fructose 6-phosphate <=> ADP + D-Fructose 1,6-bisphosphate (R00756, EC 2.7.1.11). Catalysed by 6-phosphofructokinase 1: Pfk (114874516).
Step 4: D-Fructose 1,6-bisphosphate <=> Glycerone phosphate + D-Glyceraldehyde 3-phosphate (R01068, EC 4.1.2.13). Catalysed by fructose-bisphosphate aldolase, class I: 114880963, Ald1 (114880964).
Step 5: Glycerone phosphate <=> D-Glyceraldehyde 3-phosphate. D-Glyceraldehyde 3-phosphate <=> Glycerone phosphate (R01015, EC 5.3.1.1). Catalysed by triosephosphate isomerase (TIM): Tpi (114879825).
Step 6: D-Glyceraldehyde 3-phosphate <=> 3-Phospho-D-glyceroyl phosphate. D-Glyceraldehyde 3-phosphate + Orthophosphate + NAD+ <=> 3-Phospho-D-glyceroyl phosphate + NADH + H+ (R01061, EC 1.2.1.12). Catalysed by glyceraldehyde 3-phosphate dehydrogenase (phosphorylating): 114874673, 114874674.
Step 7: 3-Phospho-D-glyceroyl phosphate <=> 3-Phospho-D-glycerate. ATP + 3-Phospho-D-glycerate <=> ADP + 3-Phospho-D-glyceroyl phosphate (R01512, EC 2.7.2.3). Catalysed by phosphoglycerate kinase: Pgk (114879848).
Step 8: 3-Phospho-D-glycerate <=> 2-Phospho-D-glycerate. 2-Phospho-D-glycerate <=> 3-Phospho-D-glycerate (R01518, EC 5.4.2.11). Catalysed by 2,3-bisphosphoglycerate-dependent phosphoglycerate mutase: Pglym78 (114873131).
Step 9: 2-Phospho-D-glycerate <=> Phosphoenolpyruvate. 2-Phospho-D-glycerate <=> Phosphoenolpyruvate + H2O (R00658, EC 4.2.1.11). Catalysed by enolase 1/2/3: 114878057, Eno (114881041).
Step 10: Phosphoenolpyruvate => Pyruvate. ATP + Pyruvate <=> ADP + Phosphoenolpyruvate (R00200, EC 2.7.1.40). Catalysed by pyruvate kinase: 114876727, 114876728.

Reaction sequence 2
Step 1: Oxaloacetate => Phosphoenolpyruvate. GTP + Oxaloacetate <=> GDP + Phosphoenolpyruvate + CO2 (R00431, EC 4.1.1.32). Catalysed by phosphoenolpyruvate carboxykinase (GTP): 114878017. Alternatively: ITP + Oxaloacetate <=> IDP + Phosphoenolpyruvate + CO2 (R00726, EC 4.1.1.32). Catalysed by phosphoenolpyruvate carboxykinase (GTP): 114878017.
Step 2: Phosphoenolpyruvate <=> 2-Phospho-D-glycerate. Reaction R00658 (114878057, Eno), as in step 9 of reaction sequence 1.
Step 3: 2-Phospho-D-glycerate <=> 3-Phospho-D-glycerate. Reaction R01518 (Pglym78), as in step 8 of reaction sequence 1.
Step 4: 3-Phospho-D-glycerate <=> 3-Phospho-D-glyceroyl phosphate. Reaction R01512 (Pgk), as in step 7 of reaction sequence 1.
Step 5: 3-Phospho-D-glyceroyl phosphate <=> D-Glyceraldehyde 3-phosphate. Reaction R01061 (114874673, 114874674), as in step 6 of reaction sequence 1.
Step 6: D-Glyceraldehyde 3-phosphate <=> Glycerone phosphate. Reaction R01015 (Tpi), as in step 5 of reaction sequence 1.
Step 7: Glycerone phosphate + D-Glyceraldehyde 3-phosphate <=> D-Fructose 1,6-bisphosphate. Reaction R01068 (114880963, Ald1), as in step 4 of reaction sequence 1.
Step 8: D-Fructose 1,6-bisphosphate => D-Fructose 6-phosphate. D-Fructose 1,6-bisphosphate + H2O <=> D-Fructose 6-phosphate + Orthophosphate (R00762, EC 3.1.3.11). Catalysed by fructose-1,6-bisphosphatase I: fbp (114873407).

Reaction sequence 3
Step 1: Pyruvate + Thiamin diphosphate => 2-(alpha-Hydroxyethyl)thiamine diphosphate. Pyruvate + Thiamin diphosphate <=> 2-(alpha-Hydroxyethyl)thiamine diphosphate + CO2 (R00014, EC 1.2.4.1). Catalysed by pyruvate dehydrogenase E1 component subunit alpha: 114877175, 114882707; pyruvate dehydrogenase E1 component subunit beta: Pdhb (114871840), 114878581.
Step 2: 2-(alpha-Hydroxyethyl)thiamine diphosphate + Enzyme N6-(lipoyl)lysine <=> [Dihydrolipoyllysine-residue acetyltransferase] S-acetyldihydrolipoyllysine + Thiamin diphosphate (R03270, EC 1.2.4.1). Catalysed by pyruvate dehydrogenase E1 component subunit alpha: 114877175, 114882707; pyruvate dehydrogenase E1 component subunit beta: Pdhb, 114878581.
Step 3: [Dihydrolipoyllysine-residue acetyltransferase] S-acetyldihydrolipoyllysine <=> Acetyl-CoA + Enzyme N6-(dihydrolipoyl)lysine. Acetyl-CoA + Enzyme N6-(dihydrolipoyl)lysine <=> CoA + [Dihydrolipoyllysine-residue acetyltransferase] S-acetyldihydrolipoyllysine (R02569, EC 2.3.1.12). Catalysed by pyruvate dehydrogenase E2 component (dihydrolipoyllysine-residue acetyltransferase): muc (114872445), 114873617, 114873948.
Alternative to steps 1-3: Pyruvate => Acetyl-CoA. Pyruvate + CoA + NAD+ <=> Acetyl-CoA + CO2 + NADH + H+ (R00209, EC 1.2.1.104). Catalysed by pyruvate dehydrogenase E1 component subunit alpha: 114877175, 114882707; pyruvate dehydrogenase E1 component subunit beta: Pdhb, 114878581; dihydrolipoyl dehydrogenase: 114879695; pyruvate dehydrogenase E2 component (dihydrolipoyllysine-residue acetyltransferase): muc, 114873617, 114873948.
Step 4: Enzyme N6-(dihydrolipoyl)lysine <=> Enzyme N6-(lipoyl)lysine. Enzyme N6-(dihydrolipoyl)lysine + NAD+ <=> Enzyme N6-(lipoyl)lysine + NADH + H+ (R07618, EC 1.8.1.4). Catalysed by dihydrolipoyl dehydrogenase: 114879695.

Further reactions
alpha-D-Glucose <=> beta-D-Glucose (R01602, EC 5.1.3.3). Catalysed by aldose 1-epimerase: 114872399, 114878821, 114879850.
beta-D-Glucose => beta-D-Glucose 6-phosphate. ATP + beta-D-Glucose <=> ADP + beta-D-Glucose 6-phosphate (R01600, EC 2.7.1.1). Catalysed by hexokinase: Hex-A.
beta-D-Glucose <=> beta-D-Glucose 6-phosphate. beta-D-Glucose + ADP <=> beta-D-Glucose 6-phosphate + AMP (R09086, EC 2.7.1.147). Catalysed by ADP-dependent glucokinase: 114877764.
alpha-D-Glucose 6-phosphate <=> beta-D-Glucose 6-phosphate (R02739, EC 5.1.3.15, 5.3.1.9). Catalysed by glucose-6-phosphate 1-epimerase: 114875846; glucose-6-phosphate isomerase: Pgi.
alpha-D-Glucose 6-phosphate <=> beta-D-Fructose 6-phosphate (R02740, EC 5.3.1.9). Catalysed by glucose-6-phosphate isomerase: Pgi.
2,3-Bisphospho-D-glycerate => 2-Phospho-D-glycerate. 2,3-Bisphospho-D-glycerate + H2O <=> 2-Phospho-D-glycerate + Orthophosphate (R09532, EC 3.1.3.80). Catalysed by multiple inositol-polyphosphate phosphatase / 2,3-bisphosphoglycerate 3-phosphatase: 114871235, 114871236.
Acetate => Acetyl-CoA. ATP + Acetate + CoA <=> AMP + Diphosphate + Acetyl-CoA (R00235, EC 6.2.1.1). Catalysed by acetyl-CoA synthetase: AcCoAS (114878056).
Acetaldehyde <=> Acetate. Acetaldehyde + NAD+ + H2O <=> Acetate + NADH + H+ (R00710, EC 1.2.1.3). Catalysed by aldehyde dehydrogenase (NAD+): Aldh (114875292); aldehyde dehydrogenase family 7 member A1: Aldh7A1 (114876201).
Acetaldehyde <=> Acetate. Acetaldehyde + NADP+ + H2O <=> Acetate + NADPH + H+ (R00711, EC 1.2.1.5). Catalysed by aldehyde dehydrogenase (NAD(P)+): Aldh-III (114875352).
(S)-Lactate <=> Pyruvate. (S)-Lactate + NAD+ <=> Pyruvate + NADH + H+ (R00703, EC 1.1.1.27). Catalysed by L-lactate dehydrogenase: 114880090, 114880333, 114880338, 114880360.
Ethanol <=> Acetaldehyde. Ethanol + NADP+ <=> Acetaldehyde + NADPH + H+ (R00746, EC 1.1.1.2). Catalysed by alcohol dehydrogenase (NADP+): 114872981, 114880231.
Ethanol <=> Acetaldehyde. Ethanol + NAD+ <=> Acetaldehyde + NADH + H+ (R00754, EC 1.1.1.1). Catalysed by S-(hydroxymethyl)glutathione dehydrogenase / alcohol dehydrogenase: Fdh (114872529).
D-Glucose 1-phosphate <=> alpha-D-Glucose 6-phosphate (R00959, EC 5.4.2.2). Catalysed by phosphoglucomutase: Pgm1 (114873118); phosphoglucomutase / phosphopentomutase: Pgm2a (114878777).

This pathway is Glycolysis / Gluconeogenesis - Osmia bicornis bicornis (red mason bee).
KEGG pathway obb00010
Class: Metabolism > Carbohydrate metabolism

Modules complete in this genome
Glycolysis, core module involving three-carbon compounds (M00002)
Gluconeogenesis, oxaloacetate => fructose-6P (M00003)
Glycolysis (Embden-Meyerhof pathway), glucose => pyruvate (M00001)
Pyruvate oxidation, pyruvate => acetyl-CoA (M00307)
